A KEGG organism pathway
Organism: Marinitoga aeolica (Prokaryotes > Bacteria > Thermotogota > Marinitoga)
The steps and any description are KEGG's general ones. This genome's genes are matched to them by orthology.
Only part of this genome's gene assignments is listed here.

## Reaction sequence 1 (genes listed for only part of it)
(1) Propanoyl-CoA => (S)-Methylmalonyl-CoA. Reaction R01859.
(2) (S)-Methylmalonyl-CoA <=> (R)-Methylmalonyl-CoA. (R)-Methylmalonyl-CoA <=> (S)-Methylmalonyl-CoA (R02765, EC 5.1.99.1). Catalysed by methylmalonyl-CoA/ethylmalonyl-CoA epimerase: mce (JRV97_02530).
(3) (R)-Methylmalonyl-CoA <=> Succinyl-CoA (R00833, EC 5.4.99.2). Catalysed by methylmalonyl-CoA mutase, N-terminal domain: JRV97_02515; methylmalonyl-CoA mutase, C-terminal domain: JRV97_02520.

## Further reactions
L-Leucine <=> 4-Methyl-2-oxopentanoate. L-Leucine + 2-Oxoglutarate <=> 4-Methyl-2-oxopentanoate + L-Glutamate (R01090, EC 2.6.1.42). Catalysed by branched-chain amino acid aminotransferase: JRV97_10390.
Enzyme N6-(dihydrolipoyl)lysine => Enzyme N6-(lipoyl)lysine. Enzyme N6-(dihydrolipoyl)lysine + NAD+ <=> Enzyme N6-(lipoyl)lysine + NADH + H+ (R07618, EC 1.8.1.4). Catalysed by dihydrolipoyl dehydrogenase: lpdA (JRV97_00050), lpdA (JRV97_08045).
Acetyl-CoA <=> Acetoacetyl-CoA. 2 Acetyl-CoA <=> CoA + Acetoacetyl-CoA (R00238, EC 2.3.1.9). Catalysed by acetyl-CoA C-acetyltransferase: JRV97_01845.
L-Valine <=> 3-Methyl-2-oxobutanoic acid. L-Valine + 2-Oxoglutarate <=> 3-Methyl-2-oxobutanoic acid + L-Glutamate (R01214, EC 2.6.1.42). Catalysed by branched-chain amino acid aminotransferase: JRV97_10390.
L-Isoleucine <=> (S)-3-Methyl-2-oxopentanoic acid. L-Isoleucine + 2-Oxoglutarate <=> (S)-3-Methyl-2-oxopentanoic acid + L-Glutamate (R02199, EC 2.6.1.42). Catalysed by branched-chain amino acid aminotransferase: JRV97_10390.

This pathway is Valine, leucine and isoleucine degradation - Marinitoga aeolica.
KEGG pathway maeo00280
Class: Metabolism > Amino acid metabolism
